Phosphatidylglycerol biosynthesis in Kluyvera genomosp. 3

Class: Phospholipid metabolism. Proteins placed by automatic annotation (unreviewed entries).

Sub-pathway: phosphatidylglycerol from CDP-diacylglycerol
Step 1 of 2: CDP-diacylglycerol--glycerol-3-phosphate 1-phosphatidyltransferase (EC 2.7.8.5). Genes: pgsA (GY169_09045, A0A248KH96)
  a CDP-1,2-diacyl-sn-glycerol + sn-glycerol 3-phosphate = a 1,2-diacyl-sn-glycero-3-phospho-(1'-sn-glycero-3'-phosphate) + CMP + H(+) [RHEA:12593]
Step 2 of 2: phosphatidylglycerophosphatase (EC 3.1.3.27). Genes: pgpA (GY169_18060, A0A6G9RSS5)
  a 1,2-diacyl-sn-glycero-3-phospho-(1'-sn-glycero-3'-phosphate) + H2O = a 1,2-diacyl-sn-glycero-3-phospho-(1'-sn-glycerol) + phosphate [RHEA:33751]
